Pathway: Sulfur relay system - Halomonas profundus
KEGG pathway hpro04122
Organism: Halomonas profundus (Prokaryotes > Bacteria > other Gammaproteobacteria > Halomonas)
Genes are placed on KEGG's reference pathway by orthology. The organism may not use every step.
Class: Genetic Information Processing > Folding, sorting and degradation

[Interactions and regulation (reference wiring, genes placed by orthology)]
* LMS44_03080 [iscS] activates LMS44_08350 [TST]/LMS44_12775 [TST].
* LMS44_03080 [iscS] activates LMS44_17675 [tusA].
* LMS44_17675 [tusA] activates tusD.
* tusD activates tusC.
* LMS44_03080 [iscS] activates moeB.
* tusB activates tusC.

[Genes]
* mnmA (LMS44_06610): tRNA 2-thiouridine(34) synthase MnmA [K00566; EC 2.8.1.13]
* LMS44_08350: sulfurtransferase [K01011; EC 2.8.1.1, 2.8.1.2]
* LMS44_12775: sulfurtransferase [K01011; EC 2.8.1.1, 2.8.1.2]
* thiS (LMS44_22600): sulfur carrier protein [K03154]
* moaE (LMS44_12430): molybdopterin synthase catalytic subunit MoaE [K03635; EC 2.8.1.12]
* moaC (LMS44_12435): cyclic pyranopterin monophosphate synthase MoaC [K03637; EC 4.6.1.17]
* moaB (LMS44_10960): molybdenum cofactor biosynthesis protein B [K03638; EC 2.7.7.75]
* moaB (LMS44_19620): molybdenum cofactor biosynthesis protein B [K03638; EC 2.7.7.75]
* moaA (LMS44_10975): GTP 3',8-cyclase MoaA [K03639; EC 4.1.99.22]
* moaA (LMS44_19685): GTP 3',8-cyclase MoaA [K03639; EC 4.1.99.22]
* LMS44_17675: sulfurtransferase TusA family protein [K04085; EC 2.8.1.-]
* LMS44_03080: aminotransferase class V-fold PLP-dependent enzyme [K04487; EC 2.8.1.7]
* tusD (LMS44_11510): tRNA 2-thiouridine synthesizing protein D [K07235; EC 2.8.1.-]
* tusC (LMS44_11505): tRNA 2-thiouridine synthesizing protein C [K07236]
* tusB (LMS44_11500): tRNA 2-thiouridine synthesizing protein B [K07237]
* moeB (LMS44_15650): molybdopterin-synthase adenylyltransferase MoeB [K21029; EC 2.7.7.80]
